Organism: Cajanus Cajan
Source: PigeonpeaCyc enzyme list, placed on PMN pathways by enzyme name (computationally predicted pathway/genome database)

Reactions in order:
1. 2 superoxide + 2 H+ => hydrogen peroxide + dioxygen (EC 1.15.1.1; location: periplasm (sensu Gram-negative Bacteria), cytosol)
   enzyme: superoxide dismutase, encoded by CAJAN_25565.1, CAJAN_18037.1, CAJAN_08402.1, CAJAN_08421.1, CAJAN_46566.1, CAJAN_10649.1, CAJAN_10716.1, CAJAN_10731.1, CAJAN_10734.1, CAJAN_10736.1, CAJAN_42710.1, CAJAN_42368.1, CAJAN_32754.1, CAJAN_23830.1, CAJAN_22471.1, CAJAN_16150.1, CAJAN_21594.1
2. 2 hydrogen peroxide => 2 H2O + dioxygen (EC 1.11.1.6, 1.11.1.21; location: periplasm (sensu Gram-negative Bacteria), cytosol)
   enzyme: catalase, encoded by CAJAN_11129.1, CAJAN_29750.1
3. hydrogen peroxide + Fe2+ => hydroxyl radical + OH- + Fe3+ (spontaneous)
   follows step 1
4. 2 glutathione + hydrogen peroxide => glutathione disulfide + 2 H2O (EC 1.11.1.9)
   enzyme: glutathione peroxidase, encoded by CAJAN_09636.1, CAJAN_11530.1, CAJAN_11531.1, CAJAN_10520.1, CAJAN_13200.1, CAJAN_15555.1, CAJAN_45060.1
   follows step 1

Genes (26): CAJAN_25565.1, CAJAN_18037.1, CAJAN_08402.1, CAJAN_08421.1, CAJAN_46566.1, CAJAN_10649.1, CAJAN_10716.1, CAJAN_10731.1, CAJAN_10734.1, CAJAN_10736.1, CAJAN_42710.1, CAJAN_42368.1, CAJAN_32754.1, CAJAN_23830.1, CAJAN_22471.1, CAJAN_16150.1, CAJAN_21594.1, CAJAN_11129.1, CAJAN_29750.1, CAJAN_09636.1, CAJAN_11530.1, CAJAN_11531.1, CAJAN_10520.1, CAJAN_13200.1, CAJAN_15555.1, CAJAN_45060.1

The pathway described above is: reactive oxygen species degradation

Identifier: DETOX1-PWY-1
Synonyms: removal of superoxide radicals
Pathway class: Reactive Oxygen Species Degradation
Sub-pathways: superoxide radicals degradation
Evidence in the reference record: computational
